(R)- and (S)-3-hydroxybutanoate biosynthesis (engineered) in Enterocloster clostridioformis
Subsystem of YL32 (AGStecher/OMM12-Resource), a genome-scale metabolic model of Enterocloster clostridioformis. It holds 21 reactions and 4 genes.

1. Acetyl-CoA:acetyl-CoA C-acetyltransferase (rxn00178_c0), EC 2.3.1.16, 2.3.1.9
   2 Acetyl-CoA <-> CoA + Acetoacetyl-CoA  (cytosol)
   Genes: QQQ98115_1 or QQR01420_1

2. (S)-3-Hydroxybutanoyl-CoA:NAD+ oxidoreductase (rxn01451_c0), EC 1.1.1.35
   NAD + (S)-3-Hydroxybutyryl-CoA <-> H+ + NADH + Acetoacetyl-CoA  (cytosol)
   Genes: QQQ98114_1 or QQR01418_1

3. butanoyl-CoA:acetyl-CoA C-butanoyltransferase (rxn00874_c0), EC 2.3.1.9, 2.3.1.16
   Acetyl-CoA + Butyryl-CoA <-> CoA + 3-Oxohexanoyl-CoA  (cytosol)
   Genes: QQQ98115_1

4. (S)-Hydroxyhexanoyl-CoA:NAD+ oxidoreductase (rxn03249_c0), EC 1.1.1.35
   NAD + (S)-Hydroxyhexanoyl-CoA <-> H+ + NADH + 3-Oxohexanoyl-CoA  (cytosol)
   Genes: QQQ98114_1 or QQR01418_1

5. (S)-3-Hydroxyhexadecanoyl-CoA:NAD+ oxidoreductase (rxn03239_c0), EC 1.1.1.35
   NAD + (S)-3-Hydroxyhexadecanoyl-CoA <-> H+ + NADH + 3-Oxopalmitoyl-CoA  (cytosol)
   Genes: QQQ98114_1 or QQR01418_1

6. (S)-3-Hydroxydodecanoyl-CoA:NAD+ oxidoreductase (rxn03242_c0), EC 1.1.1.35
   NAD + (S)-3-Hydroxydodecanoyl-CoA <-> H+ + NADH + 3-Oxododecanoyl-CoA  (cytosol)
   Genes: QQQ98114_1 or QQR01418_1

7. (S)-Hydroxydecanoyl-CoA:NAD+ oxidoreductase (rxn03244_c0), EC 1.1.1.35
   NAD + (S)-Hydroxydecanoyl-CoA <-> H+ + NADH + 3-Oxodecanoyl-CoA  (cytosol)
   Genes: QQQ98114_1 or QQR01418_1

8. (S)-Hydroxyoctanoyl-CoA:NAD+ oxidoreductase (rxn03246_c0), EC 1.1.1.35
   NAD + (S)-Hydroxyoctanoyl-CoA <-> H+ + NADH + 3-Oxooctanoyl-CoA  (cytosol)
   Genes: QQQ98114_1 or QQR01418_1

9. 3alpha,7alpha,24-trihydroxy-5beta-cholestanoyl-CoA:NAD+ oxidoreductase (rxn03287_c0), EC 1.1.1.35
   NAD + 3alpha,7alpha,24-Trihydroxy-5beta-cholestanoyl-CoA <-> H+ + NADH + 3alpha,7alpha-Dihydroxy-5beta-24-oxocholestanoyl-CoA  (cytosol)
   Genes: QQQ98114_1 or QQR01418_1

10. 3alpha,7alpha,12alpha,24-tetrahydroxy-5beta-cholestanoyl-CoA:NAD+ oxidoreductase (rxn03289_c0), EC 1.1.1.35
   NAD + 3alpha,7alpha,12alpha,24-Tetrahydroxy-5beta-cholestanoyl-CoA <-> H+ + NADH + 3alpha,7alpha,12alpha-Trihydroxy-5beta-24-oxocholestanoyl-CoA  (cytosol)
   Genes: QQQ98114_1 or QQR01418_1

11. 3alpha,7alpha,12alpha,24-tetrahydroxy-5beta-cholestanoyl-CoA:NAD+ oxidoreductase (rxn15495_c0), EC 1.1.1.35
   NAD + (24R,25R)-3alpha,7alpha,12alpha,24-Tetrahydroxy-5beta-cholestan-26- oyl-CoA <-> H+ + NADH + 3alpha,7alpha,12alpha-Trihydroxy-5beta-24-oxocholestanoyl-CoA  (cytosol)
   Genes: QQQ98114_1 or QQR01418_1

12. (3S)-3-Hydroxyacyl-CoA:NAD+ oxidoreductase (rxn03860_c0), EC 1.1.1.35
   NAD + (Hydroxymethylphenyl)succinyl-CoA <-> H+ + NADH + Benzoylsuccinyl-CoA  (cytosol)
   Genes: QQQ98114_1 or QQR01418_1

13. (S)-3-hydroxyacyl-CoA:NAD+ oxidoreductase (rxn04750_c0), EC 1.1.1.35
   H+ + NADH + 3-Oxoadipyl-CoA -> NAD + (3S)-3-Hydroxyadipyl-CoA  (cytosol)
   Genes: QQQ98114_1 or QQR01418_1

14. (3S)-3-Hydroxyacyl-CoA:NAD+ oxidoreductase (rxn06037_c0), EC 1.1.1.35
   NAD + (S)-3-Hydroxyacyl-CoA <-> H+ + NADH + 3-Oxoacyl-CoA  (cytosol)
   Genes: QQQ98114_1 or QQR01418_1

15. (S)-3-Hydroxytetradecanoyl-CoA:NAD+ oxidoreductase (rxn06777_c0), EC 1.1.1.35
   H+ + NADH + 3-Oxotetradecanoyl-CoA -> NAD + (S)-3-Hydroxytetradecanoyl-CoA  (cytosol)
   Genes: QQQ98114_1 or QQR01418_1

16. rxn07680 (rxn07680_c0), EC 1.1.1.35
   NAD + 3-Hydroxy-OPC8-CoA <-> H+ + NADH + 3-Oxo-OPC8-CoA  (cytosol)
   Genes: QQQ98114_1 or QQR01418_1

17. rxn07684 (rxn07684_c0), EC 1.1.1.35
   NAD + 3-Hydroxy-OPC6-CoA <-> H+ + NADH + 3-Oxo-OPC6-CoA  (cytosol)
   Genes: QQQ98114_1 or QQR01418_1

18. rxn07688 (rxn07688_c0), EC 1.1.1.35
   NAD + 3-Hydroxy-OPC4-CoA <-> H+ + NADH + 3-Oxo-OPC4-CoA  (cytosol)
   Genes: QQQ98114_1 or QQR01418_1

19. 3-hydroxy-5-methylhex-4-enoyl-CoA:NAD+ oxidoreductase (rxn07883_c0), EC 1.1.1.35
   NAD + 3-Hydroxy-5-methylhex-4-enoyl-CoA <-> H+ + NADH + 5-Methyl-3-oxo-4-hexenoyl-CoA  (cytosol)
   Genes: QQQ98114_1 or QQR01418_1

20. 3-hydroxyacyl-CoA dehydrogenase (3-oxooctadecanoyl-CoA) (rxn08700_c0), EC 1.1.1.35
   NAD + (S)-3-Hydroxyoctadecanoyl-CoA -> H+ + NADH + 3-Oxostearoyl-CoA  (cytosol)
   Genes: QQQ98114_1 or QQR01418_1

21. 3-Hydroxy-2-methylpropanoate:NAD+ oxidoreductase (rxn15510_c0), EC 1.1.1.35
   NAD + (2R)-3-hydroxy-2-methylpropanoate <-> H+ + NADH + (2S)-2-methyl-3-oxopropanoate  (cytosol)
   Genes: QQQ98114_1 or QQR01418_1